L-methionine biosynthesis via salvage pathway in Parvularcula marina

Class: Amino-acid biosynthesis. Proteins placed by automatic annotation (unreviewed entries).

Sub-pathway: S-methyl-5-thio-alpha-D-ribose 1-phosphate from S-methyl-5'-thioadenosine (phosphorylase route)
Step 1 of 1: S-methyl-5'-thioadenosine phosphorylase (EC 2.4.2.28). Genes: mtnP (DX908_14495, A0A371R7R6)
  S-methyl-5'-thioadenosine + phosphate = 5-(methylsulfanyl)-alpha-D-ribose 1-phosphate + adenine [RHEA:11852]
